L-threonine biosynthesis

Organism: Oryza barthii
Source: ObarthiiCyc enzyme list, placed on PMN pathways by enzyme name (computationally predicted pathway/genome database)

Identifier: HOMOSER-THRESYN-PWY
Pathway class: L-threonine Biosynthesis
Part of: superpathway of L-threonine biosynthesis; superpathway of L-isoleucine biosynthesis I; superpathway of L-lysine, L-threonine and L-methionine biosynthesis II
Linked pathways: L-threonine -> L-isoleucine biosynthesis I (from threonine); L-homoserine -> L-homoserine biosynthesis
Evidence in the reference record: experimental

Summary (from the reference record of this pathway):
General Background: The amino-acid L-aspartate is central to the synthesis of several other amino-acids (see superpathway of lysine, threonine and methionine biosynthesis II), amongst those is L-threonine. Although the pathway presented here starts from L-homoserine, the branch point in aspartate metabolism leading to threonine is O-phospho-L-homoserine. The conversion of L-homoserine into L-threonine involves two enzymes: homoserine kinase and threonine synthase. Both of these steps are catalyzed in the chloroplast.

Steps:
1. L-homoserine + ATP => H+ + O-phospho-L-homoserine + ADP (EC 2.7.1.39; HOMOSERKIN-RXN)
   no enzyme is linked to this step in the database
2. O-phospho-L-homoserine + H2O => phosphate + L-threonine (EC 4.2.3.1; THRESYN-RXN)
   enzyme: threonine synthase, encoded by OBART01G27390, OBART05G24820

Genes (2): OBART01G27390, OBART05G24820
